# Cytoskeleton organisation > microtubular network > microtubule dynamics > microtubule (MT) plus-end-tracking > MT plus-end-tracking protein (EB1)

Organism: Acer truncatum
Source: MapMan bin assignment (PLAZA 5.0)

Genes assigned to this bin (3):
- Atru.chr3.254
- Atru.chr9.2272
- Atru.chr9.2278

Identifier: 20.1.5.1.1
Parent bin: Cytoskeleton organisation > microtubular network > microtubule dynamics > microtubule (MT) plus-end-tracking
